Pathway: Riboflavin metabolism - Aureispira anguillae
KEGG pathway aup00740
Organism: Aureispira anguillae (Prokaryotes > Bacteria > Bacteroidota > Aureispira)
The steps and any description are KEGG's general ones. This genome's genes are matched to them by orthology.
Only part of this genome's gene assignments is listed here.
Class: Metabolism > Metabolism of cofactors and vitamins

## Riboflavin biosynthesis, plants and bacteria, GTP => riboflavin/FMN/FAD (module M00125, partly present)
Step 1: GTP => 2,5-Diamino-6-(5-phospho-D-ribosylamino)pyrimidin-4(3H)-one. GTP + 4 H2O <=> Formate + 2,5-Diamino-6-(5-phospho-D-ribosylamino)pyrimidin-4(3H)-one + 2 Orthophosphate (R00425, EC 3.5.4.25). Catalysed by GTP cyclohydrolase II: AsAng_0023530; 3,4-dihydroxy 2-butanone 4-phosphate synthase / GTP cyclohydrolase II: AsAng_0023530, AsAng_0023540.
Step 2: 2,5-Diamino-6-(5-phospho-D-ribosylamino)pyrimidin-4(3H)-one => 5-Amino-6-(5'-phosphoribosylamino)uracil. 2,5-Diamino-6-(5-phospho-D-ribosylamino)pyrimidin-4(3H)-one + H2O <=> 5-Amino-6-(5'-phosphoribosylamino)uracil + Ammonia (R03459, EC 3.5.4.26). Catalysed by diaminohydroxyphosphoribosylaminopyrimidine deaminase / 5-amino-6-(5-phosphoribosylamino)uracil reductase: AsAng_0056010.
Step 3: 5-Amino-6-(5'-phosphoribosylamino)uracil => 5-Amino-6-(5'-phospho-D-ribitylamino)uracil. 5-Amino-6-(5'-phospho-D-ribitylamino)uracil + NADP+ <=> 5-Amino-6-(5'-phosphoribosylamino)uracil + NADPH + H+ (R03458, EC 1.1.1.193). Catalysed by diaminohydroxyphosphoribosylaminopyrimidine deaminase / 5-amino-6-(5-phosphoribosylamino)uracil reductase: AsAng_0056010.
Step 4: 5-Amino-6-(5'-phospho-D-ribitylamino)uracil => 5-Amino-6-(1-D-ribitylamino)uracil. Reaction R07280.
Step 5: New starting compound: D-Ribulose 5-phosphate => L-3,4-Dihydroxybutan-2-one 4-phosphate. D-Ribulose 5-phosphate <=> L-3,4-Dihydroxybutan-2-one 4-phosphate + Formate (R07281, EC 4.1.99.12). Catalysed by 3,4-dihydroxy 2-butanone 4-phosphate synthase / GTP cyclohydrolase II: AsAng_0023530, AsAng_0023540.
Step 6: 5-Amino-6-(1-D-ribitylamino)uracil + L-3,4-Dihydroxybutan-2-one 4-phosphate => 6,7-Dimethyl-8-(D-ribityl)lumazine. 5-Amino-6-(1-D-ribitylamino)uracil + L-3,4-Dihydroxybutan-2-one 4-phosphate <=> 6,7-Dimethyl-8-(D-ribityl)lumazine + 2 H2O + Orthophosphate (R04457, EC 2.5.1.78). Catalysed by 6,7-dimethyl-8-ribityllumazine synthase: AsAng_0028240.
Step 7: 6,7-Dimethyl-8-(D-ribityl)lumazine => Riboflavin. 2 6,7-Dimethyl-8-(D-ribityl)lumazine <=> Riboflavin + 5-Amino-6-(1-D-ribitylamino)uracil (R00066, EC 2.5.1.9). Catalysed by riboflavin synthase: AsAng_0008700.
Step 8: Riboflavin => FMN. Reaction R00549.
Step 9: FMN => FAD. Reaction R00161.

## Further reactions
- Reduced FMN => Dimethylbenzimidazole. Reduced FMN + Oxygen <=> Dimethylbenzimidazole + D-Erythrose 4-phosphate + H2O (R09083, EC 1.13.11.79). Catalysed by 5,6-dimethylbenzimidazole synthase: AsAng_0019140.
- Dimethylallyl phosphate + Reduced FMN => Prenylated FMNH2. Dimethylallyl phosphate + Reduced FMN <=> Prenylated FMNH2 + Orthophosphate (R11225, EC 2.5.1.129). Catalysed by flavin prenyltransferase: AsAng_0035720.
